# H2BC3
Organism: Homo sapiens
Evidence: text mining, prediction, high-throughput screens or automatic expansion of pathway diagrams; not curated as such by hand
Identifier: P33778
Protein name: Histone H2B type 1-B

Text-mined or predicted regulation:
Transcription factors without a cited paper, each regulates transcription of H2BC3: IRF3, MAFK, POU2F2, SP1, TBP [ENCODE-proximal]; ZBTB33 [ReMap, DoRothEA confidence D]